One subsystem of EMBL GEMs Deinococcus phoenicis 1P10ME, a genome-scale metabolic model of Deinococcus phoenicis 1P10ME: 6 reactions and 1 gene.
The model file names no subsystems; reactions are grouped by the subsystem or pathway that their identifiers have in BiGG, VMH, KEGG or MetaCyc, so a group may be only a fragment of its pathway.

1. 4-hydroxybenzaldehyde transport via diffusion (extracellular to periplasm)
   4-Hydroxybenzaldehyde [extracellular space] <=> 4-Hydroxybenzaldehyde [periplasm]

2. Arsenate transporter (extracellular to periplasm)
   Arsenate [extracellular space] <=> Arsenate [periplasm]

3. Benzaldehyde transport via diffusion (Extra-organism to periplasm)
   Benzaldehyde [periplasm] <=> Benzaldehyde [extracellular space]

4. 4-hydroxyphenylacetate transport via diffusion (extracellular to periplasm)
   4-Hydroxyphenylacetate [extracellular space] <=> 4-Hydroxyphenylacetate [periplasm]
   Genes: WP_034355110.1

5. KDO(2)-lipid IV A transport via vector (periplasm to extracellular)
   KDO(2)-lipid IV(A) [periplasm] => KDO(2)-lipid IV(A) [extracellular space]

6. Salmochelin S4 Fe III transport via ton system extracellular
   H+ [periplasm] + Salmochelin-S4-Fe-III [extracellular space] => H+ [cytosol] + Salmochelin-S4-Fe-III [periplasm]

Subsystem: Transport, Outer Membrane